Pathway: Glutathione metabolism - Pseudoduganella lutea
KEGG pathway plue00480
Organism: Pseudoduganella lutea (Prokaryotes > Bacteria > Betaproteobacteria > Pseudoduganella)
Derived from the reference map by orthology, which does not show that the pathway is active here.
Only part of this genome's gene assignments is listed here.
Class: Metabolism > Metabolism of other amino acids

Reactions:
  Glutathione => Cys-Gly + L-Glutamate. Glutathione + H2O <=> Cys-Gly + L-Glutamate (R00494, EC 3.4.19.13). Catalysed by gamma-glutamyltranspeptidase / glutathione hydrolase: ggt (EWM63_05820), ggt (EWM63_08235).
  Glutathione + L-Amino acid => (5-L-Glutamyl)-L-amino acid + Cys-Gly. Glutathione + L-Amino acid <=> Cys-Gly + (5-L-Glutamyl)-L-amino acid (R01262, EC 2.3.2.2). Catalysed by gamma-glutamyltranspeptidase / glutathione hydrolase: ggt.
  R-S-Glutathione => R-S-Cysteinylglycine + L-Glutamate. R-S-Glutathione + H2O <=> R-S-Cysteinylglycine + L-Glutamate (R03916, EC 2.3.2.2). Catalysed by gamma-glutamyltranspeptidase / glutathione hydrolase: ggt.
  NADP+ => NADPH. beta-D-Glucose 6-phosphate + NADP+ <=> D-Glucono-1,5-lactone 6-phosphate + NADPH + H+ (R02736, EC 1.1.1.363, 1.1.1.49). Catalysed by glucose-6-phosphate 1-dehydrogenase: zwf (EWM63_19310), zwf (EWM63_23675).
